TRNA-queuosine biosynthesis in Halopseudomonas laoshanensis

Class: tRNA modification. Proteins placed by automatic annotation (unreviewed entries).

Member: preQ1 synthase (EC 1.7.1.13). Genes: queF (DT594_03440, A0A7V7GWC3)
  7-aminomethyl-7-carbaguanine + 2 NADP(+) = 7-cyano-7-carbaguanine + 2 NADPH + 3 H(+) [RHEA:13409]
Member: tRNA-guanosine(34) preQ1 transglycosylase (EC 2.4.2.29). Genes: tgt (DT594_09165, A0A7V7GV17)
  7-aminomethyl-7-carbaguanine + guanosine(34) in tRNA = 7-aminomethyl-7-carbaguanosine(34) in tRNA + guanine [RHEA:24104]
Member: S-adenosylmethionine:tRNA ribosyltransferase-isomerase (EC 2.4.99.17). Genes: queA (DT594_09170, A0A7V7GUB1)
  7-aminomethyl-7-carbaguanosine(34) in tRNA + S-adenosyl-L-methionine = epoxyqueuosine(34) in tRNA + adenine + L-methionine + 2 H(+) [RHEA:32155]
Member: epoxyqueuosine reductase (EC 1.17.99.6). Genes: queG (DT594_08210, A0A7V7GTU3)
  epoxyqueuosine(34) in tRNA + AH2 = queuosine(34) in tRNA + A + H2O [RHEA:32159]
